Carbohydrate-active enzymes of one genome, by CAZy family (JGI protein ids).
Glycoside Hydrolases (GH) in 44 proteins; GlycosylTransferases (GT) in 43 proteins; Polysaccharide Lyases (PL) in 1 proteins; Carbohydrate Esterases (CE) in 8 proteins; Auxiliary Activitys (AA) in 18 proteins; Carbohydrate-Binding Modules (CBM) in 2 proteins

GH1 (1): 47258
GH2 (2): 36513; 36632
GH3 (4): 61368; 36704; 59972; 21012
GH5 (9): 43243; 50317; 36342; 32390; 69973; 34039; 61596; 59673; 60653
GH15 (1): 68680
GH16 (10): 62379; 16946; 44677; 32274; 57300; 45580; 33453; 49459; 68668; 70322
GH18 (2): 32787; 21228
GH20 (1): 60918
GH27 (1): 59422
GH31 (3): 59929; 38547; 30927
GH32 (2): 64491; 22750
GH37 (2): 59509; 22174
GH47 (2): 35272; 67783
GH81 (1): 28878
GH128 (1): 32712
GH140 (1): 66852
GHnc (1): 59801
GT1 (3): 40807; 13047; 65243
GT2 (8): 30938; 59341; 63268; 32858; 39978; 20827; 66236; 47261
GT4 (3): 56343; 59654; 20230
GT8 (1): 62240
GT15 (2): 32237; 40237
GT20 (2): 60513; 55351
GT21 (1): 37085
GT22 (3): 59114; 60847; 68580
GT24 (1): 31631
GT31 (4): 56136; 27892; 59862; 61473
GT32 (1): 60299
GT33 (1): 61318
GT39 (3): 31136; 59570; 22100
GT48 (2): 32074; 60061
GT50 (1): 54451
GT58 (1): 61595
GT66 (1): 60231
GT69 (1): 10709
GT71 (1): 59201
GT76 (1): 66263
GT139 (1): 31727
GTnc (1): 61351
PL35 (1): 32946
CE4 (6): 30829; 59088; 67431; 32493; 32899; 61355
CE5 (1): 21614
CE9 (1): 60335
AA3 (6): 32520; 31818; 68877; 64909; 54710; 69406
AA5 (1): 60156
AA6 (1): 31509
AA9 (10): 30822; 50298; 68602; 70396; 66153; 26749; 6035; 60277; 32834; 65425
CBM13 (1): 36529
CBM48 (1): 59633

The entry described above is Wallemia sebi v1 (Walse1).